Organism: Neobacillus piezotolerans. Proteins placed by automatic annotation (unreviewed entries).

Other members. Genes: shc (DRW41_10890, A0A3D8GRW7), DRW41_10070 (A0A3D8GRX9)

Pathway: hopanoid biosynthesis (secondary metabolite biosynthesis) in Neobacillus piezotolerans.
